A KEGG organism pathway
Organism: Treponema ruminis (Prokaryotes > Bacteria > Spirochaetota > Treponema)
Derived from the reference map by orthology, which does not show that the pathway is active here.

Interactions and regulation (reference wiring, genes placed by orthology):
  Key: -> activation, -| inhibition, => induced expression, =| repressed expression, --- binding, -+- dissociation, ..> indirect effect, -/- lost interaction, ... state change.
  Alkanesulfonate is linked to the complex of DYE50_11005 [ssuB] + DYE50_11020 [ssuC] + DYE50_02075 [ssuA]/DYE50_11000 [ssuA] (relation type not given)
  L-Aspartate/L-Glutamate/L-Glutamine is linked to DYE50_06775 [peb1A] (relation type not given)
  Fe3+ is linked to the complex of DYE50_02325 [afuC]/DYE50_12030 [afuC] + DYE50_02335 [afuB]/DYE50_12025 [afuB] + DYE50_02340 [afuA]/DYE50_12020 [afuA] (relation type not given)
  L-Cystine is linked to the complex of DYE50_11095 [tcyN] + DYE50_11100 [tcyM] + DYE50_11105 [tcyL] + DYE50_11110 [tcyK] (relation type not given)
  Lipoprotein is linked to the complex of DYE50_07505 [lolD] + DYE50_07500 [lolC_E_F]/DYE50_07510 [lolC_E_F] (relation type not given)
  Lipopolysaccharide is linked to the complex of lptB + DYE50_03720 [lptG] + DYE50_03715 [lptF] (relation type not given)
  Maltose/Maltodextrin is linked to DYE50_09055 [msmX]/DYE50_12450 [msmX] (relation type not given)
  Galactose oligosaccharide/Cyclomaltodextrin/Maltodextrin is linked to the complex of DYE50_09055 [msmX]/DYE50_12450 [msmX] + DYE50_03700 [ganQ]/DYE50_09190 [ganQ] + DYE50_03695 [ganP]/DYE50_09195 [ganP] + DYE50_03690 [cycB]/DYE50_07055 [cycB]/DYE50_09200 [cycB] (relation type not given)
  L-Valine/L-Leucine/L-Isoleucine is linked to the complex of DYE50_07240 [livF]/DYE50_08730 [livF] + DYE50_07235 [livG]/DYE50_08725 [livG] + DYE50_07230 [livM]/DYE50_08720 [livM] + DYE50_07225 [livH]/DYE50_08715 [livH] + DYE50_07220 [livK]/DYE50_08710 [livK] (relation type not given)
  Melibiose/Raffinose/Isomaltotriose is linked to the complex of DYE50_09055 [msmX]/DYE50_12450 [msmX] + DYE50_12055 [msmG] + DYE50_12060 [msmF] + DYE50_05670 [msmE]/DYE50_12065 [msmE] (relation type not given)
  Mannitol/D-Sorbitol is linked to DYE50_09055 [msmX]/DYE50_12450 [msmX] (relation type not given)
  D-Methionine is linked to the complex of DYE50_04135 [metN] + DYE50_04140 [metI] + DYE50_04180 [metQ]/DYE50_04190 [metQ] (relation type not given)
  Urea is linked to urtA (relation type not given)
  Sucrose/Maltose/alpha,alpha-Trehalose is linked to the complex of DYE50_08865 [aglE] + DYE50_09055 [msmX]/DYE50_12450 [msmX] + DYE50_08875 [aglG] + DYE50_08870 [aglF] (relation type not given)
  Aldotetraouronic acid is linked to the complex of DYE50_00785 [lplC]/DYE50_12170 [lplC]/DYE50_12205 [lplC] + DYE50_00780 [lplB]/DYE50_12165 [lplB]/DYE50_12200 [lplB] + DYE50_00790 [lplA] group (DYE50_00790 [lplA], DYE50_10855 [lplA], DYE50_12175 [lplA], DYE50_12210 [lplA]) (relation type not given)
  Cellobiose is linked to the complex of DYE50_09055 [msmX]/DYE50_12450 [msmX] + DYE50_08770 [cebG]/DYE50_09260 [cebG] + DYE50_08765 [cebF]/DYE50_09255 [cebF] + DYE50_09250 [cebE] (relation type not given)
  alpha-1,5-L-Arabinobiose/alpha-1,5-L-Arabinotriose/alpha-1,5-L-Arabinotetraose is linked to DYE50_09055 [msmX]/DYE50_12450 [msmX] (relation type not given)
  Chitobiose is linked to DYE50_09055 [msmX]/DYE50_12450 [msmX] (relation type not given)
  Phospholipid is linked to the complex of DYE50_07580 [mlaF] + DYE50_07585 [mlaE] + DYE50_07575 [mlaD] (relation type not given)
  D-Glucose/D-Mannose is linked to DYE50_09055 [msmX]/DYE50_12450 [msmX] (relation type not given)
  Adenosine/Inosine/Uridine is linked to the complex of DYE50_08920 [bmpA] + DYE50_08940 [nupC] + DYE50_08930 [nupA] + DYE50_08935 [nupB] (relation type not given)
  Zinc cation is linked to the complex of DYE50_12125 [znuC] + DYE50_12130 [znuB] + DYE50_00080 [znuA]/DYE50_12120 [znuA] (relation type not given)
  D-Xylose is linked to DYE50_10305 [xylF] (relation type not given)
  AI-2/D-Ribose/D-Xylose is linked to DYE50_10320 [rbsB] (relation type not given)
  D-Galactofuranose is linked to DYE50_10960 [ytfQ] (relation type not given)
  Biotin is linked to the complex of DYE50_04250 [bioN] + DYE50_04255 [bioM] + DYE50_04260 [bioY] (relation type not given)
  Biotin is linked to DYE50_04260 [bioY] (relation type not given)

Genes:
  DYE50_02075: hypothetical protein [K15553]
  DYE50_11000: ABC transporter substrate-binding protein [K15553]
  DYE50_11020: ABC transporter permease subunit [K15554]
  DYE50_11005: ABC transporter ATP-binding protein [K15555; EC 7.6.2.14]
  DYE50_02340: extracellular solute-binding protein [K02012]
  DYE50_12020: ABC transporter substrate-binding protein [K02012]
  DYE50_02335: iron ABC transporter permease [K02011]
  DYE50_12025: iron ABC transporter permease [K02011]
  DYE50_02325: ABC transporter ATP-binding protein [K02010; EC 7.2.2.7]
  DYE50_12030: ABC transporter ATP-binding protein [K02010; EC 7.2.2.7]
  DYE50_09055: sn-glycerol-3-phosphate ABC transporter ATP-binding protein UgpC [K10112; EC 7.5.2.-]
  DYE50_12450: sn-glycerol-3-phosphate ABC transporter ATP-binding protein UgpC [K10112; EC 7.5.2.-]
  DYE50_03690: maltose ABC transporter substrate-binding protein [K15770]
  DYE50_07055: maltose ABC transporter substrate-binding protein [K15770]
  DYE50_09200: maltose ABC transporter substrate-binding protein [K15770]
  DYE50_03695: sugar ABC transporter permease [K15771]
  DYE50_09195: sugar ABC transporter permease [K15771]
  DYE50_03700: sugar ABC transporter permease [K15772]
  DYE50_09190: sugar ABC transporter permease [K15772]
  DYE50_05670: extracellular solute-binding protein [K10117]
  DYE50_12065: extracellular solute-binding protein [K10117]
  DYE50_12060: sugar ABC transporter permease [K10118]
  DYE50_12055: carbohydrate ABC transporter permease [K10119]
  DYE50_08865: carbohydrate ABC transporter substrate-binding protein [K10232]
  DYE50_08870: sugar ABC transporter permease [K10233]
  DYE50_08875: carbohydrate ABC transporter permease [K10234]
  DYE50_00790: extracellular solute-binding protein [K17318]
  DYE50_10855: extracellular solute-binding protein [K17318]
  DYE50_12175: extracellular solute-binding protein [K17318]
  DYE50_12210: extracellular solute-binding protein [K17318]
  DYE50_00780: sugar ABC transporter permease [K17319]
  DYE50_12165: sugar ABC transporter permease [K17319]
  DYE50_12200: sugar ABC transporter permease [K17319]
  DYE50_00785: carbohydrate ABC transporter permease [K17320]
  DYE50_12170: carbohydrate ABC transporter permease [K17320]
  DYE50_12205: carbohydrate ABC transporter permease [K17320]
  DYE50_09250: carbohydrate ABC transporter substrate-binding protein [K10240]
  DYE50_08765: sugar ABC transporter permease [K10241]
  DYE50_09255: sugar ABC transporter permease [K10241]
  DYE50_08770: carbohydrate ABC transporter permease [K10242]
  DYE50_09260: carbohydrate ABC transporter permease [K10242]
  DYE50_10300: ABC transporter substrate-binding protein [K10546]
  DYE50_10290: sugar ABC transporter permease [K10547]
  DYE50_10295: sugar ABC transporter ATP-binding protein [K10548; EC 7.5.2.-]
  DYE50_07575: MCE family protein [K02067]
  DYE50_07585: ABC transporter permease [K02066]
  DYE50_07580: ATP-binding cassette domain-containing protein [K02065]
  DYE50_08920: BMP family ABC transporter substrate-binding protein [K07335]
  DYE50_08935: ABC transporter permease [K23535]
  DYE50_08940: ABC transporter permease [K23536]
  DYE50_08930: ABC transporter ATP-binding protein [K23537]
  DYE50_10320: sugar ABC transporter substrate-binding protein [K10439]
  DYE50_10960: LacI family transcriptional regulator [K23508]
  DYE50_10305: hypothetical protein [K10543]
  DYE50_06775: adhesin [K10039]
  DYE50_11110: L-cystine-binding protein TcyK [K16957]
  DYE50_11105: amino acid ABC transporter permease [K16958]
  DYE50_11100: ABC transporter permease subunit [K16959]
  DYE50_11095: amino acid ABC transporter ATP-binding protein [K16960; EC 7.4.2.1]
  DYE50_07220: amino acid ABC transporter substrate-binding protein [K01999]
  DYE50_08710: branched-chain amino acid ABC transporter substrate-binding protein [K01999]
  DYE50_07225: branched-chain amino acid ABC transporter permease [K01997]
  DYE50_08715: branched-chain amino acid ABC transporter permease [K01997]
  DYE50_07230: branched-chain amino acid ABC transporter permease [K01998]
  DYE50_08720: branched-chain amino acid ABC transporter permease [K01998]
  DYE50_07235: ABC transporter ATP-binding protein [K01995]
  DYE50_08725: ABC transporter ATP-binding protein [K01995]
  DYE50_07240: ABC transporter ATP-binding protein [K01996]
  DYE50_08730: ABC transporter ATP-binding protein [K01996]
  DYE50_04180: MetQ/NlpA family ABC transporter substrate-binding protein [K02073]
  DYE50_04190: MetQ/NlpA family ABC transporter substrate-binding protein [K02073]
  DYE50_04140: ABC transporter permease [K02072]
  DYE50_04135: ATP-binding cassette domain-containing protein [K02071]
  urtA (DYE50_02145): urea ABC transporter substrate-binding protein [K11959]
  DYE50_00080: zinc ABC transporter substrate-binding protein [K09815]
  DYE50_12120: zinc ABC transporter substrate-binding protein [K09815]
  DYE50_12130: metal ABC transporter permease [K09816]
  DYE50_12125: metal ABC transporter ATP-binding protein [K09817; EC 7.2.2.20]
  DYE50_04260: biotin transporter BioY [K03523]
  DYE50_04250: hypothetical protein [K16783]
  DYE50_04255: ABC transporter ATP-binding protein [K16784; EC 7.6.2.-]
  DYE50_07500: ABC transporter permease [K09808]
  DYE50_07510: ABC transporter permease [K09808]
  DYE50_07505: ABC transporter ATP-binding protein [K09810; EC 7.6.2.-]
  DYE50_03715: YjgP/YjgQ family permease [K07091]
  DYE50_03720: YjgP/YjgQ family permease [K11720]
  lptB (DYE50_10525): LPS export ABC transporter ATP-binding protein [K06861; EC 7.5.2.5]
  DYE50_03975: ABC transporter ATP-binding protein [K14698; EC 7.-.-.-]
  DYE50_11920: ABC transporter ATP-binding protein [K14698; EC 7.-.-.-]
  DYE50_03970: ABC transporter ATP-binding protein [K14699; EC 7.-.-.-]
  DYE50_11915: ABC transporter ATP-binding protein [K14699; EC 7.-.-.-]

The pathway described above: ABC transporters - Treponema ruminis
KEGG pathway tri02010
Class: Environmental Information Processing > Membrane transport
